Path2Models BMID000000142733: Amino sugar and nucleotide sugar metabolism
Organism: Thielavia heterothallica (strain ATCC 42464 / BCRC 31852 / DSM 1799)
31 reactions and 42 genes.
The model assigns no subsystems; reactions are grouped by the KEGG pathway of their KEGG reaction, so a group may be only a fragment of its pathway. Arrows are two-way because the pipeline did not curate directions.

- H2O + UDP-D-glucose(2-) + 2 NAD(+) ⇌ 3 H(+) + 2 NADH(2-) + UDP-alpha-D-glucuronate(3-) in the intracellular. UDP-glucose:NAD+ 6-oxidoreductase (EC 1.1.1.22), encoded by MYCTH_2110542.
- 2 ferrocytochrome b5 + NAD(+) ⇌ NADH(2-) + 2 ferricytochrome b5 in the intracellular. NADH:ferricytochrome-b5 oxidoreductase (EC 1.6.2.2), encoded by MYCTH_2136940 or MYCTH_2299495 or MYCTH_2305189.
- UDP-D-glucose(2-) ⇌ UDP-alpha-D-galactose in the intracellular. UDP-glucose 4-epimerase (EC 5.1.3.2), encoded by MYCTH_2310252.
- alpha-D-galactose 1-phosphate(2-) + UDP-D-glucose(2-) ⇌ alpha-D-glucose 1-phosphate(2-) + UDP-alpha-D-galactose in the intracellular. UDP-glucose:alpha-D-galactose-1-phosphate uridylyltransferase (EC 2.7.7.12), encoded by MYCTH_2120854.
- alpha-D-glucose 6-phosphate(2-) ⇌ alpha-D-glucose 1-phosphate(2-) in the intracellular. alpha-D-Glucose 1-phosphate 1,6-phosphomutase (EC 5.4.2.10, 5.4.2.2, 5.4.2.5, 5.4.2.6, 5.4.2.8), encoded by MYCTH_2296536.
- H(+) + diphosphate(3-) + UDP-D-glucose(2-) ⇌ H(+) + UTP (3-) + alpha-D-glucose 1-phosphate(2-) in the intracellular. UTP:alpha-D-glucose-1-phosphate uridylyltransferase (EC 2.7.7.9), encoded by MYCTH_2294959.
- H(+) + diphosphate(3-) + UDP-N-acetyl-alpha-D-glucosamine(2-) ⇌ H(+) + UTP (3-) + N-acetyl-alpha-D-glucosamine 1-phosphate(2-) in the intracellular. UTP:N-acetyl-alpha-D-glucosamine-1-phosphate uridylyltransferase (EC 2.7.7.23), encoded by MYCTH_2294496.
- N-acetyl-D-glucosamine 6-phosphate ⇌ N-acetyl-alpha-D-glucosamine 1-phosphate(2-) in the intracellular. N-Acetyl-D-glucosamine 1-phosphate 1,6-phosphomutase (EC 5.4.2.3), encoded by MYCTH_76680.
- H(+) + diphosphate(3-) + UDP-alpha-D-galactose ⇌ H(+) + UTP (3-) + alpha-D-galactose 1-phosphate(2-) in the intracellular. UTP:alpha-D-galactose-1-phosphate uridylyltransferase (EC 2.7.7.10), encoded by MYCTH_2120854.
- H(+) + alpha-D-galactose 1-phosphate(2-) + ADP ⇌ ATP + D-galactopyranose in the intracellular. ATP:D-galactose 1-phosphotransferase (EC 2.7.1.6), encoded by MYCTH_2299590.
- H2O + N-acetyl-D-glucosamine 6-phosphate ⇌ acetate + 2-ammonio-2-deoxy-D-glucopyranose 6-phosphate(1-) in the intracellular. N-Acetyl-D-glucosamine-6-phosphate amidohydrolase (EC 3.5.1.25), encoded by MYCTH_2306786 or MYCTH_2310909.
- L-glutamine zwitterion + beta-D-fructofuranose 6-phosphate(2-) ⇌ 2-ammonio-2-deoxy-D-glucopyranose 6-phosphate(1-) + L-glutamate in the intracellular. L-glutamine:D-fructose-6-phosphate isomerase (deaminating) (EC 2.6.1.16), encoded by MYCTH_2313833 or MYCTH_2306772.
- H2O + 2-ammonio-2-deoxy-D-glucopyranose 6-phosphate(1-) ⇌ NH4(+) + beta-D-fructofuranose 6-phosphate(2-) in the intracellular. D-glucosamine-6-phosphate aminohydrolase (ketol isomerizing) (EC 3.5.99.6), encoded by MYCTH_2306772 or MYCTH_2313833.
- beta-D-fructofuranose 6-phosphate(2-) ⇌ alpha-D-glucose 6-phosphate(2-) in the intracellular. alpha-D-Glucose 6-phosphate ketol-isomerase (EC 5.3.1.9), encoded by MYCTH_2298386.
- H(+) + alpha-D-glucose 6-phosphate(2-) + ADP ⇌ ATP + alpha-D-glucose in the intracellular. ATP:alpha-D-glucose 6-phosphotransferase (EC 2.7.1.1, 2.7.1.2), encoded by MYCTH_2295756 or MYCTH_2297364 or MYCTH_2306777.
- an oligophosphate + alpha-D-glucose ⇌ an oligophosphate + alpha-D-glucose 6-phosphate(2-) in the intracellular. Polyphosphate:D-glucose 6-phosphotransferase (EC 2.7.1.63), encoded by MYCTH_2295756 or MYCTH_2297364 or MYCTH_2306777.
- H(+) + ADP + beta-D-fructofuranose 6-phosphate(2-) ⇌ beta-D-fructofuranose + ATP in the intracellular. ATP:D-fructose 6-phosphotransferase (EC 2.7.1.1, 2.7.1.4), encoded by MYCTH_2295756 or MYCTH_2297364 or MYCTH_2306777.
- beta-D-fructofuranose 6-phosphate(2-) ⇌ D-mannopyranose 6-phosphate(2-) in the intracellular. D-mannose-6-phosphate aldose-ketose-isomerase (EC 5.3.1.8), encoded by MYCTH_2303016 or MYCTH_2308120.
- H(+) + D-mannopyranose 6-phosphate(2-) + ADP ⇌ D-mannopyranose + ATP in the intracellular. ATP:D-mannose 6-phosphotransferase (EC 2.7.1.1, 2.7.1.7), encoded by MYCTH_2295756 or MYCTH_2297364 or MYCTH_2306777.
- 2 H(+) + D-mannopyranose 6-phosphate(2-) + Protein histidine ⇌ D-mannopyranose + Protein N(pi)-phospho-L-histidine in the intracellular. Protein-N(pai)-phosphohistidine:sugar N(pai)-phosphotransferase (EC 2.7.1.69), encoded by MYCTH_2295756 or MYCTH_2297364 or MYCTH_2306777.
- H(+) + CoA + N-acetyl-D-glucosamine 6-phosphate ⇌ acetyl-CoA(4-) + 2-ammonio-2-deoxy-D-glucopyranose 6-phosphate(1-) in the intracellular. acetyl-CoA:D-glucosamine-6-phosphate N-acetyltransferase (EC 2.3.1.4), encoded by MYCTH_2310909 or MYCTH_2306786.
- H(+) + 2-ammonio-2-deoxy-D-glucopyranose 6-phosphate(1-) + ADP ⇌ ATP + 2-ammonio-2-deoxy-D-glucopyranose in the intracellular. ATP:D-glucosamine 6-phosphotransferase (EC 2.7.1.1, 2.7.1.59, 2.7.1.8), encoded by MYCTH_2295756 or MYCTH_2297364 or MYCTH_2306777.
- H2O + D-glucosaminide ⇌ D-glucosaminide + 2-ammonio-2-deoxy-D-glucopyranose in the intracellular. D-Mannitol:NAD+ 2-oxidoreductase (EC 3.2.1.165), encoded by MYCTH_54601.
- N,N'-diacetylchitobiose + H2O ⇌ 2 N-acetyl-D-glucosamine in the intracellular. chitobiose N-acetylglucosaminohydrolase (EC 3.2.1.52), encoded by MYCTH_2294755 or MYCTH_2306784.
- H2O + chitin ⇌ N-acetyl-D-glucosamine + chitin in the intracellular. D-Mannitol:NAD+ 2-oxidoreductase (EC 3.2.1.14), encoded by MYCTH_113450 or MYCTH_2308241 or MYCTH_50608 or MYCTH_98773.
- H2O + chitin ⇌ N-acetyl-D-glucosaminide + chitin in the intracellular. [1,4-(N-Acetyl-beta-D-glucosaminyl)]n glycanohydrolase (EC 3.2.1.14), encoded by MYCTH_113450 or MYCTH_2308241 or MYCTH_50608 or MYCTH_98773.
- UDP + chitin ⇌ UDP-N-acetyl-alpha-D-glucosamine(2-) + chitin in the intracellular. UDP-N-acetyl-D-glucosamine:chitin 4-beta-N-acetylglucosaminyl-transferase (EC 2.4.1.16), encoded by MYCTH_112916 or MYCTH_2296388 or MYCTH_2299267 or MYCTH_2299402 or MYCTH_2302583 or MYCTH_2309764 or MYCTH_79885.
- H(+) + GTP + alpha-D-mannose 1-phosphate(2-) ⇌ diphosphate(3-) + GDP-alpha-D-mannose in the intracellular. GTP:alpha-D-mannose-1-phosphate guanylyltransferase (EC 2.7.7.13), encoded by MYCTH_2306158 or MYCTH_2306594.
- H(+) + GDP-alpha-D-mannose + phosphate ⇌ H(+) + GDP(2-) + alpha-D-mannose 1-phosphate(2-) in the intracellular. GDP:D-mannose-1-phosphate guanylyltransferase (EC 2.7.7.22), encoded by MYCTH_2306158 or MYCTH_2306594.
- H2O + 1,4-beta-D-Xylan ⇌ D-xylose + 1,4-beta-D-Xylan in the intracellular. D-xylose xylohydrolase (EC 3.2.1.37), encoded by MYCTH_104628 or MYCTH_50705 or MYCTH_80104.
- H2O + Arabinan ⇌ L-arabinopyranose + Arabinan in the intracellular. alpha-L-arabinan arabinofuranohydrolase (EC 3.2.1.55), encoded by MYCTH_42071 or MYCTH_83019.